One subsystem of EMBL GEMs Paludibacterium yongneupense DSM 18731, a genome-scale metabolic model of Paludibacterium yongneupense DSM 18731: 4 reactions and 4 genes.
The model file names no subsystems; reactions are grouped by the subsystem or pathway that their identifiers have in BiGG, VMH, KEGG or MetaCyc, so a group may be only a fragment of its pathway.

1. FRD5, EC 1.3.99.1
   Fumarate + Menaquinol 6 => Succinate + Menaquinone 6  (cytosol)

2. Pyruvate carboxylase, EC 6.4.1.1
   ATP + Bicarbonate + Pyruvate => ADP + H+ + Oxaloacetate + Phosphate  (cytosol)
   Genes: WP_036666268.1

3. Pyruvate dehydrogenase (dihydrolipoamide dehydrogenase) reversible, EC 1.8.1.4
   Nicotinamide adenine dinucleotide + Dihydrolipoamide => H+ + Nicotinamide adenine dinucleotide - reduced + Lipoamide  (cytosol)
   Genes: WP_028534549.1 or WP_028535450.1

4. Oxoglutarate dehydrogenase (lipoamide), EC 1.2.4.2
   2-Oxoglutarate + H+ + Lipoamide <=> CO2 + S Succinyldihydrolipoamide  (cytosol)
   Genes: WP_028535447.1

Subsystem: TCA cycle